Pathway: MAPK signaling pathway - fly - Meriones unguiculatus (Mongolian gerbil)
KEGG pathway mun04013
Organism: Meriones unguiculatus (Mongolian gerbil) (Eukaryotes > Animals > Mammals > Rodents)
Derived from the reference map by orthology, which does not show that the pathway is active here.
Class: Environmental Information Processing > Signal transduction

## Interactions and regulation (reference wiring, genes placed by orthology)
- Key: -> activation, -| inhibition, => induced expression, =| repressed expression, --- binding, -+- dissociation, ..> indirect effect, -/- lost interaction, ... state change.
- Egfr -> Shc1
- Shc1 -> Sos1/Sos2
- Sos1/Sos2 -> Kras
- Kras -> Braf
- Braf --- Ywhab/Ywhaz/Ywhaq
- Braf phosphorylates Map2k1
- Map2k1 phosphorylates Mapk3/Mapk1
- Mapk3/Mapk1 -| Cic; Tle2 group (Tle2, Tle6, Tle3, Tle4, Tle7, 110561700 [GRO]); Etv6 (phosphorylation)
- Mapk3/Mapk1 phosphorylates Ets1
- Ets1 => Prox1
- Tle2 group =| Nr2e1
- Cic =| Nr2e1
- Etv6 =| Prox1
- Rasa1 -| Kras
- Ros1 -> Grb2; Ptpn11
- Grb2 -> Sos1/Sos2
- Ptpn11 -> Grb2
- Spry2 -| Grb2
- Spry2 -> Rasa3
- Rasa3 -| Kras
- Ppp2cb/Ppp2ca dephosphorylates Ksr2 and Braf
- Ksr2 --- Ywhab/Ywhaz/Ywhaq
- Cnksr2 -> Braf
- Cnksr2 --- Samd10/Samd12
- Ipo7 -> Mapk3/Mapk1
- Xpo1 -| Etv6
- Siah1 --- Tbl1xr1/Tbl1x
- Siah1 -> Ube2d1 group (Ube2d1, Ube2d4, Ube2d2, Ube2d3, 110539792 [UBE2D], 110544136 [UBE2D], 110545413 [UBE2D])
- Frk phosphorylates Dok2
- Src phosphorylates Dok2
- Tec phosphorylates Dok2
- Rreb1 -| Jun
- Jun => Bmp4; Pfn3 group (Pfn3, Pfn4, Pfn2, Pfn1, 110542950 [PFN]); Dusp10
- Dusp10 -| Mapk8/Mapk9/Mapk10 (dephosphorylation)
- Mapk8/Mapk9/Mapk10 phosphorylates Jun
- Mapk8/Mapk9/Mapk10 -| Etv6 (phosphorylation)
- Etv6 =| Bmp4; Pfn3 group; Dusp10
- Rac1 -> Tnik; Map3k9
- Tnik phosphorylates Map3k9 and Map3k7
- Tnik --- Traf6
- Traf6 --- Map3k7
- Map3k7 phosphorylates Map2k7 and Map2k4
- Map2k4 phosphorylates Mapk8/Mapk9/Mapk10
- Map2k7 phosphorylates Mapk8/Mapk9/Mapk10
- Map3k9 phosphorylates Map2k7
- Ppm1b -| Map3k9; Map3k7 (dephosphorylation)
- Strn4/Strn3/Strn --- Mapk8/Mapk9/Mapk10; Map2k7; Jun
- Cyld -> Traf6
- Tab2 --- Traf6; Map3k7
- Map3k4 phosphorylates Map2k3
- Map2k3 phosphorylates Mapk14 group (Mapk14, Mapk13, Mapk12, Mapk11)
- Mapk14 group phosphorylates Atf2 and Mef2a
- Mapk14 group => Tbx2 (indirect effect)
- Atf2 => Duox2/Duox1
- Mef2a => Sod2
- Map3k5 phosphorylates Map2k3
- Map3k7 phosphorylates Map2k3
- Map3k9 phosphorylates Map2k3
- Bmp4 -> Bmpr1b
- Bmpr1b ..> Mapk14 group

## Genes
- Ets1 (110557309): protein C-ets-1 isoform X2 [K02678]
- Sos1 (110547073): son of sevenless homolog 1 isoform X1 [K03099]
- Sos2 (110556913): son of sevenless homolog 2 isoform X1 [K03099]
- Traf6 (110557497): TNF receptor-associated factor 6 [K03175; EC 2.3.2.27]
- Etv6 (110551012): LOW QUALITY PROTEIN: transcription factor ETV6 [K03211]
- Rasa1 (110564462): ras GTPase-activating protein 1 [K04352]
- Egfr (110539539): epidermal growth factor receptor [K04361; EC 2.7.10.1]
- Grb2 (110547825): growth factor receptor-bound protein 2 [K04364]
- Braf (110545779): serine/threonine-protein kinase B-raf isoform X8 [K04365; EC 2.7.11.1]
- Map2k1 (110559000): dual specificity mitogen-activated protein kinase kinase 1 [K04368; EC 2.7.12.2]
- Mapk3 (110547978): mitogen-activated protein kinase 3 [K04371; EC 2.7.11.24]
- Mapk1 (110553796): mitogen-activated protein kinase 1 isoform X2 [K04371; EC 2.7.11.24]
- Ppp2cb (110548328): serine/threonine-protein phosphatase 2A catalytic subunit beta isoform [K04382; EC 3.1.3.16]
- Ppp2ca (110549625): serine/threonine-protein phosphatase 2A catalytic subunit alpha isoform [K04382; EC 3.1.3.16]
- Rac1 (110557417): ras-related C3 botulinum toxin substrate 1 isoform X1 [K04392]
- Tab2 (110540621): TGF-beta-activated kinase 1 and MAP3K7-binding protein 2 isoform X1 [K04404]
- Map3k9 (110558804): mitogen-activated protein kinase kinase kinase 9 isoform X1 [K04417; EC 2.7.11.25]
- Map3k5 (110554628): mitogen-activated protein kinase kinase kinase 5 isoform X1 [K04426; EC 2.7.11.25]
- Map3k7 (110565808): mitogen-activated protein kinase kinase kinase 7 isoform X1 [K04427; EC 2.7.11.25]
- Map3k4 (110554862): mitogen-activated protein kinase kinase kinase 4 isoform X1 [K04428; EC 2.7.11.25]
- Map2k4 (110552225): dual specificity mitogen-activated protein kinase kinase 4 isoform X1 [K04430; EC 2.7.12.2]
- Map2k7 (132650544): LOW QUALITY PROTEIN: dual specificity mitogen-activated protein kinase kinase 7 [K04431; EC 2.7.12.2]
- Map2k3 (110561677): dual specificity mitogen-activated protein kinase kinase 3 isoform X2 [K04432; EC 2.7.12.2]
- Mapk8 (110552285): mitogen-activated protein kinase 8 isoform X1 [K04440; EC 2.7.11.24]
- Mapk9 (110557386): mitogen-activated protein kinase 9 isoform X1 [K04440; EC 2.7.11.24]
- Mapk10 (110562875): mitogen-activated protein kinase 10 isoform X1 [K04440; EC 2.7.11.24]
- Mapk14 (110546562): mitogen-activated protein kinase 14 isoform X1 [K04441; EC 2.7.11.24]
- Mapk13 (110546585): mitogen-activated protein kinase 13 [K04441; EC 2.7.11.24]
- Mapk12 (110549673): mitogen-activated protein kinase 12 [K04441; EC 2.7.11.24]
- Mapk11 (110549680): mitogen-activated protein kinase 11 isoform X1 [K04441; EC 2.7.11.24]
- Jun (110559727): transcription factor Jun [K04448]
- Atf2 (110556579): cyclic AMP-dependent transcription factor ATF-2 isoform X1 [K04450]
- Ppm1b (110558042): protein phosphatase 1B isoform X1 [K04461; EC 3.1.3.16]
- Tle2 (110548506): transducin-like enhancer protein 2 isoform X1 [K04497]
- Tle6 (110548511): transducin-like enhancer protein 6 isoform X1 [K04497]
- Tle3 (110550220): transducin-like enhancer protein 3 isoform X1 [K04497]
- Tle4 (110555659): transducin-like enhancer protein 4 isoform X1 [K04497]
- 110561700: groucho [K04497]
- Tle7 (132657016): transducin-like enhancer protein 7 [K04497]
- Siah1 (110560655): E3 ubiquitin-protein ligase SIAH1 [K04506; EC 2.3.2.27]
- Tbl1xr1 (110548363): transducin (beta)-like 1 [K04508]
- Tbl1x (110562629): transducin (beta)-like 1 [K04508]
- Sod2 (110547884): superoxide dismutase [Mn], mitochondrial [K04564; EC 1.15.1.1]
- Bmp4 (110550958): bone morphogenetic protein 4 [K04662]
- Ros1 (110558256): proto-oncogene tyrosine-protein kinase ROS isoform X1 [K05088; EC 2.7.10.1]
- Src (110566227): proto-oncogene tyrosine-protein kinase Src isoform X2 [K05704; EC 2.7.10.2]
- 110542950: profilin-2-like [K05759]
- Pfn3 (110549768): profilin-3 [K05759]
- Pfn4 (110553183): profilin-4 [K05759]
- Pfn2 (110554227): profilin-2 isoform X1 [K05759]
- Pfn1 (110557321): profilin-1 [K05759]
- Shc1 (110551574): SHC-transforming protein 1 isoform X1 [K06279]
- 110539792: ubiquitin-conjugating enzyme E2 D2B [K06689; EC 2.3.2.23]
- Ube2d1 (110540632): ubiquitin-conjugating enzyme E2 D1 isoform X1 [K06689; EC 2.3.2.23]
- 110544136: ubiquitin-conjugating enzyme E2 D4-like isoform X2 [K06689; EC 2.3.2.23]
- 110545413: ubiquitin-conjugating enzyme E2 D3-like [K06689; EC 2.3.2.23]
- Ube2d4 (110546083): ubiquitin-conjugating enzyme E2 D4 isoform X1 [K06689; EC 2.3.2.23]
- Ube2d2 (110554080): ubiquitin-conjugating enzyme E2 D2 isoform X2 [K06689; EC 2.3.2.23]
- Ube2d3 (110558601): ubiquitin-conjugating enzyme E2 D3 [K06689; EC 2.3.2.23]
- Ptpn11 (110546380): tyrosine-protein phosphatase non-receptor type 11 isoform X1 [K07293; EC 3.1.3.48]
- Tec (110558816): tyrosine-protein kinase Tec isoform X1 [K07364; EC 2.7.10.2]
- Kras (110558913): GTPase KRas isoform X1 [K07827]
- Nr2e1 (110552802): nuclear receptor subfamily 2 group E member 1 [K08545]
- Cyld (110548860): ubiquitin carboxyl-terminal hydrolase CYLD isoform X1 [K08601; EC 3.4.19.12]
- Tnik (110545695): TRAF2 and NCK-interacting protein kinase isoform X1 [K08840; EC 2.7.11.1]
- Frk (110562222): tyrosine-protein kinase FRK [K08892; EC 2.7.10.2]
- Mef2a (110556955): myocyte-specific enhancer factor 2A isoform X1 [K09260]
- Tbx2 (110561864): T-box protein 2 [K10176]
- Rasa3 (110562003): ras GTPase-activating protein 3 isoform X2 [K12380]
- Duox2 (110553262): dual oxidase 2 [K13411; EC 1.6.3.1, 1.11.1.-]
- Duox1 (110553266): dual oxidase 1 [K13411; EC 1.6.3.1, 1.11.1.-]
- Bmpr1b (110561307): bone morphogenetic protein receptor type-1B isoform X1 [K13578; EC 2.7.11.30]
- Xpo1 (110539822): exportin-1 isoform X1 [K14290]
- Ywhab (110548219): 14-3-3 protein beta/alpha [K16197]
- Ywhaz (110561220): 14-3-3 protein zeta/delta [K16197]
- Ywhaq (110564212): 14-3-3 protein theta [K16197]
- Spry2 (110553659): protein sprouty homolog 2 [K17383]
- Cnksr2 (110541901): connector enhancer of kinase suppressor of ras 2 isoform X1 [K17536]
- Strn4 (110552647): striatin 1/3/4 [K17608]
- Strn3 (110558979): striatin 1/3/4 [K17608]
- Strn (110565649): striatin 1/3/4 [K17608]
- Ksr2 (110551892): kinase suppressor of Ras 2 isoform X1 [K18529; EC 2.7.11.1]
- Rreb1 (110546335): ras-responsive element-binding protein 1 [K20210]
- Prox1 (110555834): prospero homeobox 1 [K20211]
- Dusp10 (110554739): dual specificity protein phosphatase 10 [K20216; EC 3.1.3.16, 3.1.3.48]
- Ipo7 (110548183): importin-7 [K20223]
- Cic (110563920): protein capicua homolog isoform X9 [K20225]
- Dok2 (110551660): docking protein 2 isoform X1 [K20234]
- Samd10 (110554004): sterile alpha motif domain-containing protein 10/12 [K28209]
- Samd12 (132655826): sterile alpha motif domain-containing protein 10/12 [K28209]
